3-deoxy-D-manno-octulosonate biosynthesis in Acinetobacter guerrae

Class: Carbohydrate biosynthesis. Proteins placed by automatic annotation (unreviewed entries).

Sub-pathway: 3-deoxy-D-manno-octulosonate from D-ribulose 5-phosphate
Step 2 of 3: 3-deoxy-8-phosphooctulonate synthase (EC 2.5.1.55). Genes: kdsA (D7V21_03510, A0A3A8EMK6)
  D-arabinose 5-phosphate + phosphoenolpyruvate + H2O = 3-deoxy-alpha-D-manno-2-octulosonate-8-phosphate + phosphate [RHEA:14053]
